A KEGG organism pathway
Organism: Desulfosceptrum tomskiensis Tu-874
Projected from a reference pathway through KEGG orthologs, so not all of it need apply to this organism.
Only part of this genome's gene assignments is listed here.

Reactions:
L-Tyrosine <=> 3-(4-Hydroxyphenyl)pyruvate. L-Tyrosine + 2-Oxoglutarate <=> 3-(4-Hydroxyphenyl)pyruvate + L-Glutamate (R00734, EC 2.6.1.9). Catalysed by histidinol-phosphate aminotransferase: hisC (ACPV0M_01785), hisC (ACPV0M_04295).

This pathway is Tyrosine metabolism - Desulfosceptrum tomskiensis Tu-874.
KEGG pathway dtf00350
Class: Metabolism > Amino acid metabolism
